Sphingolipid metabolism - Mycolicibacterium sarraceniae
KEGG pathway msar00600
Organism: Mycolicibacterium sarraceniae (Prokaryotes > Bacteria > Actinomycetota > Mycolicibacterium)
The steps and any description are KEGG's general ones. This genome's genes are matched to them by orthology.
Class: Metabolism > Lipid metabolism

## Reactions
- Digalactosylceramide => Galactosylceramide. Digalactosylceramide + H2O <=> Galactosylceramide + D-Galactose (R04019, EC 3.2.1.22). Catalysed by alpha-galactosidase: MSAR_13630.
- Sulfatide => Galactosylceramide. Sulfatide + H2O <=> Galactosylceramide + Sulfate (R04856, EC 3.1.6.1). Catalysed by arylsulfatase: atsA (MSAR_14930).
- Gangliotriaosylceramide-II3 sulfate => Lactosylceramide sulfate. Gangliotriaosylceramide-II3 sulfate + H2O <=> Lactosylceramide sulfate + N-Acetyl-D-galactosamine (R12963, EC 3.2.1.52). Catalysed by hexosaminidase: MSAR_47290.
- Globoside => alpha-D-Galactosyl-(1->4)-beta-D-galactosyl-(1->4)-beta-D-glucosyl-(1<->1)-ceramide. alpha-D-Galactosyl-(1->4)-beta-D-galactosyl-(1->4)-beta-D-glucosyl-(1<->1)-ceramide + N-Acetyl-D-galactosamine <=> Globoside + H2O (R04184, EC 3.2.1.52). Catalysed by hexosaminidase: MSAR_47290.
- alpha-D-Galactosyl-(1->4)-beta-D-galactosyl-(1->4)-beta-D-glucosyl-(1<->1)-ceramide => Lactosylceramide. alpha-D-Galactosyl-(1->4)-beta-D-galactosyl-(1->4)-beta-D-glucosyl-(1<->1)-ceramide + H2O <=> D-Galactose + Lactosylceramide (R03618, EC 3.2.1.22). Catalysed by alpha-galactosidase: MSAR_13630.
- N-Acetyl-D-galactosaminyl-(N-acetylneuraminyl)-D-galactosyl-D-glucosylceramide => GM3. N-Acetyl-D-galactosaminyl-(N-acetylneuraminyl)-D-galactosyl-D-glucosylceramide + H2O <=> GM3 + N-Acetyl-D-galactosamine (R04586, EC 3.2.1.52). Catalysed by hexosaminidase: MSAR_47290.
- GA2 => Lactosylceramide. GA2 + H2O <=> Lactosylceramide + N-Acetyl-D-galactosamine (R03492, EC 3.2.1.52). Catalysed by hexosaminidase: MSAR_47290.
